Dimethylallyl diphosphate biosynthesis in Segnochrobactrum spirostomi

Class: Isoprenoid biosynthesis. Proteins placed by automatic annotation (unreviewed entries).

Sub-pathway: dimethylallyl diphosphate from (2E)-4-hydroxy-3-methylbutenyl diphosphate
Step 1 of 1: 4-hydroxy-3-methylbut-2-enyl diphosphate reductase (EC 1.17.7.4). Genes: ispH (F0357_14975, A0A6A7Y6J2)
  isopentenyl diphosphate + 2 oxidized [2Fe-2S]-[ferredoxin] + H2O = (2E)-4-hydroxy-3-methylbut-2-enyl diphosphate + 2 reduced [2Fe-2S]-[ferredoxin] + 2 H(+) [RHEA:24488]
  dimethylallyl diphosphate + 2 oxidized [2Fe-2S]-[ferredoxin] + H2O = (2E)-4-hydroxy-3-methylbut-2-enyl diphosphate + 2 reduced [2Fe-2S]-[ferredoxin] + 2 H(+) [RHEA:24825]
